One subsystem of EMBL GEMs Idiomarina indica CGMCC 1 10824, a genome-scale metabolic model of Idiomarina indica CGMCC 1 10824: 5 reactions and 2 genes.
The model file names no subsystems; reactions are grouped by the subsystem or pathway that their identifiers have in BiGG, VMH, KEGG or MetaCyc, so a group may be only a fragment of its pathway.

1. Agmatine deaminase, EC 3.5.3.12
   Agmatine + H2O -> H+ + Ammonium + N-Carbamoylputrescine  (cytosol)
   Genes: WP_092591541.1

2. N-carbamoylputrescine amidohydrolase
   2 H+ + 2 H2O + N-Carbamoylputrescine -> Bicarbonate + Ammonium + Putrescine  (cytosol)

3. Nitrate reductase (Cytochrome c) periplasmic
   4 H+ [cytosol] + Nitrate [cytosol] + 2 Ferrocytochrome C [cytosol] -> H2O [cytosol] + Nitrite [cytosol] + 2 H+ [periplasm] + 2 Ferricytochrome c [cytosol]

4. Nitric Oxide reductase (cytochrome b) periplasmic
   Menaquinol 8 [cytosol] + 2 Nitric oxide [periplasm] -> Menaquinone 8 [cytosol] + H2O [periplasm] + Nitrous oxide [periplasm]
   Genes: WP_092593296.1

5. Nitrite Reductase (Menaquinole-8, periplasm)
   3 Menaquinol 8 [cytosol] + 2 H+ [periplasm] + Nitrite [periplasm] -> 3 Menaquinone 8 [cytosol] + 2 H2O [periplasm] + Ammonium [periplasm]

Genes: WP_092591541.1, WP_092593296.1

Subsystem: Nitrogen metabolism